# Autophagy - other - Mirounga angustirostris (Northern elephant seal)
KEGG pathway mano04136
Organism: Mirounga angustirostris (Northern elephant seal) (Eukaryotes > Animals > Mammals > Carnivora)
Genes are placed on KEGG's reference pathway by orthology. The organism may not use every step.
Only part of this genome's gene assignments is listed here.
Class: Cellular Processes > Transport and catabolism

## Interactions and regulation (reference wiring, genes placed by orthology)
  MTOR binds MLST8.
  The complex of MTOR + MLST8 inhibits the complex of ULK2 + ATG13 + 123843731 [ATG101] by phosphorylation.
  The complex of MTOR + MLST8 activates IGBP1.
  IGBP1 activates PPP2CB/PPP2CA.
  PPP2CB/PPP2CA inhibits the complex of ULK2 + ATG13 + 123843731 [ATG101] by dephosphorylation.
  ULK2 activates ATG13.
  ATG13 binds 123843731 [ATG101].
  PIK3C3 activates 1-Phosphatidyl-D-myo-inositol by phosphorylation.
  ATG10 activates ATG12.
  ATG5 binds ATG12.
  ATG16L1 binds the complex of ATG12 + ATG5.
  The complex of ATG16L1 + ATG12 + ATG5 indirectly activates GABARAPL1/GABARAP/GABARAPL2.
  The complex of ATG16L1 + ATG12 + ATG5 activates ATG3.
  ATG3 activates GABARAPL1/GABARAP/GABARAPL2.
  ATG4D group (ATG4D, ATG4B, ATG4A, ATG4C) activates GABARAPL1/GABARAP/GABARAPL2.
  ATG4D group inhibits the complex of GABARAPL1/GABARAP/GABARAPL2 + Phosphatidylethanolamine.
  ATG7 activates ATG12 and GABARAPL1/GABARAP/GABARAPL2.

## Genes
  PIK3C3 (123853240): phosphatidylinositol 3-kinase [K00914; EC 2.7.1.137]
  PPP2CB (123847917): serine/threonine-protein phosphatase 2A catalytic subunit [K04382; EC 3.1.3.16]
  PPP2CA (123856477): serine/threonine-protein phosphatase 2A catalytic subunit [K04382; EC 3.1.3.16]
  MTOR (123860076): serine/threonine-protein kinase mTOR [K07203; EC 2.7.11.1]
  MLST8 (123844364): target of rapamycin complex subunit LST8 [K08266]
  ULK2 (123854477): serine/threonine-protein kinase ULK2 [K08269; EC 2.7.11.1]
  ATG13 (123857183): autophagy-related protein 13 [K08331]
  PIK3R4 (123863831): phosphoinositide-3-kinase, regulatory subunit 4 [K08333; EC 2.7.11.1]
  BECN2 (123847008): beclin [K08334]
  BECN1 (123853966): beclin [K08334]
  ATG12 (123855535): ubiquitin-like protein ATG12 [K08336]
  ATG7 (123833553): ubiquitin-like modifier-activating enzyme ATG7 [K08337]
  ATG5 (123836303): autophagy-related protein 5 [K08339]
  GABARAPL1 (123843971): GABA(A) receptor-associated protein [K08341]
  GABARAP (123854641): GABA(A) receptor-associated protein [K08341]
  GABARAPL2 (123855255): GABA(A) receptor-associated protein [K08341]
  ATG4D (123834090): cysteine protease ATG4 [K08342; EC 3.4.22.-]
  ATG4B (123838641): cysteine protease ATG4 [K08342; EC 3.4.22.-]
  ATG4A (123848640): cysteine protease ATG4 [K08342; EC 3.4.22.-]
  ATG4C (123859540): cysteine protease ATG4 [K08342; EC 3.4.22.-]
  ATG3 (123863379): ubiquitin-like-conjugating enzyme ATG3 [K08343]
  IGBP1 (123851581): immunoglobulin-binding protein 1 [K17606]
  ATG10 (123859587): ubiquitin-like-conjugating enzyme ATG10 [K17888]
  ATG16L1 (123838711): autophagy-related protein 16-1 [K17890]
  ATG2A (123856993): autophagy-related protein 2 [K17906]
  ATG2B (123861904): autophagy-related protein 2 [K17906]
  ATG9B (123835176): autophagy-related protein 9 [K17907]
  ATG9A (123838841): autophagy-related protein 9 [K17907]
  WIPI2 (123844901): autophagy-related protein 18 [K17908]
  WIPI1 (123853837): autophagy-related protein 18 [K17908]
  123843731: autophagy-related protein 101 [K19730]
